# Lipid metabolism > lipid trafficking > endoplasmic reticulum-plastid lipid transfer > long-chain acyl-CoA synthetase (LACS9)

Organism: Miscanthus sinensis
Source: MapMan bin assignment (PLAZA 5.0)

Genes assigned to this bin (6):
Misin10G001700 Misin09G043500 Misin14G050800 Misin15G073400 Misin10G007700 Misin09G005900

Identifier: 5.8.2.5
Parent bin: Lipid metabolism > lipid trafficking > endoplasmic reticulum-plastid lipid transfer
